Organism: Habropoda laboriosa. Proteins placed by automatic annotation (unreviewed entries).

Sub-pathway: UDP-alpha-D-glucuronate from UDP-alpha-D-glucose
Step 1 of 1: UDP-glucose 6-dehydrogenase (EC 1.1.1.22). Genes: WH47_07862 (A0A0L7RFR4)
  UDP-alpha-D-glucose + 2 NAD(+) + H2O = UDP-alpha-D-glucuronate + 2 NADH + 3 H(+) [RHEA:23596]

Pathway: UDP-alpha-D-glucuronate biosynthesis (nucleotide-sugar biosynthesis) in Habropoda laboriosa.
